Organism: Vanilla planifolia
Source: MapMan bin assignment (PLAZA 5.0)

Component RINGLET/RLT (4):
HPP92_023278, HPP92_023235, HPP92_023234, HPP92_023277

Component ARID5 (1):
HPP92_019289

Component FHA (2):
HPP92_003545, HPP92_008214

MapMan bin: Chromatin organisation > nucleosome remodeling > ISWI chromatin remodeling complexes > ISWI-CRA complex
Identifier: 12.4.2.3
Parent bin: Chromatin organisation > nucleosome remodeling > ISWI chromatin remodeling complexes
Child terms with annotated genes: Chromatin organisation > nucleosome remodeling > ISWI chromatin remodeling complexes > ISWI-CRA complex > component RINGLET/RLT (4); Chromatin organisation > nucleosome remodeling > ISWI chromatin remodeling complexes > ISWI-CRA complex > component ARID5 (1); Chromatin organisation > nucleosome remodeling > ISWI chromatin remodeling complexes > ISWI-CRA complex > component FHA (2)
